1-deoxy-D-xylulose 5-phosphate biosynthesis in Pseudomonas sihuiensis

Class: Metabolic intermediate biosynthesis. Proteins placed by automatic annotation (unreviewed entries).

Sub-pathway: 1-deoxy-D-xylulose 5-phosphate from D-glyceraldehyde 3-phosphate and pyruvate
Step 1 of 1: 1-deoxy-D-xylulose-5-phosphate synthase (EC 2.2.1.7). Genes: dxs (SAMN05216363_3127, A0A1H2MDJ8)
  D-glyceraldehyde 3-phosphate + pyruvate + H(+) = 1-deoxy-D-xylulose 5-phosphate + CO2 [RHEA:12605]
